Aminoacyl-tRNA biosynthesis - Erythrobacter litoralis DSM 8509
KEGG pathway elq00970
Organism: Erythrobacter litoralis DSM 8509 (Prokaryotes > Bacteria > Alphaproteobacteria > Erythrobacter)
Projected from a reference pathway through KEGG orthologs, so not all of it need apply to this organism.
Class: Genetic Information Processing > Translation

Reactions:
L-Tyrosine => L-Tyrosyl-tRNA(Tyr). ATP + L-Tyrosine + tRNA(Tyr) <=> AMP + Diphosphate + L-Tyrosyl-tRNA(Tyr) (R02918, EC 6.1.1.1). Catalysed by tyrosyl-tRNA synthetase: Ga0102493_112561.
L-Alanine => L-Alanyl-tRNA. ATP + L-Alanine + tRNA(Ala) <=> AMP + Diphosphate + L-Alanyl-tRNA (R03038, EC 6.1.1.7). Catalysed by alanyl-tRNA synthetase: Ga0102493_112218.
L-Arginine => L-Arginyl-tRNA(Arg). ATP + L-Arginine + tRNA(Arg) <=> AMP + Diphosphate + L-Arginyl-tRNA(Arg) (R03646, EC 6.1.1.19). Catalysed by arginyl-tRNA synthetase: Ga0102493_11237.
L-Asparaginyl-tRNA(Asn) => L-Aspartyl-tRNA(Asn). L-Asparaginyl-tRNA(Asn) + L-Glutamate + Orthophosphate + ADP <=> L-Aspartyl-tRNA(Asn) + L-Glutamine + ATP + H2O (R04212, EC 6.3.5.6). Catalysed by aspartyl-tRNA(Asn)/glutamyl-tRNA(Gln) amidotransferase subunit A: Ga0102493_11276; aspartyl-tRNA(Asn)/glutamyl-tRNA(Gln) amidotransferase subunit B: gatB (Ga0102493_11274); aspartyl-tRNA(Asn)/glutamyl-tRNA(Gln) amidotransferase subunit C: Ga0102493_11277.
L-Cysteine => L-Cysteinyl-tRNA(Cys). ATP + L-Cysteine + tRNA(Cys) <=> AMP + Diphosphate + L-Cysteinyl-tRNA(Cys) (R03650, EC 6.1.1.16). Catalysed by cysteinyl-tRNA synthetase: Ga0102493_112046.
Glutaminyl-tRNA => L-Glutamyl-tRNA(Gln). Glutaminyl-tRNA + L-Glutamate + Orthophosphate + ADP <=> L-Glutamyl-tRNA(Gln) + L-Glutamine + ATP + H2O (R03905, EC 6.3.5.7). Catalysed by aspartyl-tRNA(Asn)/glutamyl-tRNA(Gln) amidotransferase subunit A: Ga0102493_11276; aspartyl-tRNA(Asn)/glutamyl-tRNA(Gln) amidotransferase subunit B: gatB; aspartyl-tRNA(Asn)/glutamyl-tRNA(Gln) amidotransferase subunit C: Ga0102493_11277.
Glycine => Glycyl-tRNA(Gly). ATP + Glycine + tRNA(Gly) <=> AMP + Diphosphate + Glycyl-tRNA(Gly) (R03654, EC 6.1.1.14). Catalysed by glycyl-tRNA synthetase alpha chain: Ga0102493_112576; glycyl-tRNA synthetase beta chain: Ga0102493_112575.
L-Histidine => L-Histidyl-tRNA(His). ATP + L-Histidine + tRNA(His) <=> AMP + Diphosphate + L-Histidyl-tRNA(His) (R03655, EC 6.1.1.21). Catalysed by histidyl-tRNA synthetase: Ga0102493_111269.
L-Isoleucine => L-Isoleucyl-tRNA(Ile). ATP + L-Isoleucine + tRNA(Ile) <=> AMP + Diphosphate + L-Isoleucyl-tRNA(Ile) (R03656, EC 6.1.1.5). Catalysed by isoleucyl-tRNA synthetase: Ga0102493_111048.
L-Leucine => L-Leucyl-tRNA. ATP + L-Leucine + tRNA(Leu) <=> AMP + Diphosphate + L-Leucyl-tRNA (R03657, EC 6.1.1.4). Catalysed by leucyl-tRNA synthetase: Ga0102493_11794.
L-Lysine => L-Lysyl-tRNA. ATP + L-Lysine + tRNA(Lys) <=> AMP + Diphosphate + L-Lysyl-tRNA (R03658, EC 6.1.1.6). Catalysed by lysyl-tRNA synthetase, class I: Ga0102493_113045.
L-Methionine => L-Methionyl-tRNA. ATP + L-Methionine + tRNA(Met) <=> AMP + Diphosphate + L-Methionyl-tRNA (R03659, EC 6.1.1.10). Catalysed by methionyl-tRNA synthetase: Ga0102493_112507.
L-Methionyl-tRNA + 10-Formyltetrahydrofolate <=> Tetrahydrofolate + N-Formylmethionyl-tRNA (R03940, EC 2.1.2.9). Catalysed by methionyl-tRNA formyltransferase: Ga0102493_11100.
L-Phenylalanine => L-Phenylalanyl-tRNA(Phe). ATP + L-Phenylalanine + tRNA(Phe) <=> AMP + Diphosphate + L-Phenylalanyl-tRNA(Phe) (R03660, EC 6.1.1.20). Catalysed by phenylalanyl-tRNA synthetase alpha chain: Ga0102493_111171; phenylalanyl-tRNA synthetase beta chain: Ga0102493_111172.
L-Proline => L-Prolyl-tRNA(Pro). ATP + L-Proline + tRNA(Pro) <=> AMP + Diphosphate + L-Prolyl-tRNA(Pro) (R03661, EC 6.1.1.15). Catalysed by prolyl-tRNA synthetase: Ga0102493_112521.
L-Serine => L-Seryl-tRNA(Ser). ATP + L-Serine + tRNA(Ser) <=> AMP + Diphosphate + L-Seryl-tRNA(Ser) (R03662, EC 6.1.1.11). Catalysed by seryl-tRNA synthetase: Ga0102493_11375.
L-Threonine => L-Threonyl-tRNA(Thr). ATP + L-Threonine + tRNA(Thr) <=> AMP + Diphosphate + L-Threonyl-tRNA(Thr) (R03663, EC 6.1.1.3). Catalysed by threonyl-tRNA synthetase: Ga0102493_11814.
L-Tryptophan => L-Tryptophanyl-tRNA(Trp). ATP + L-Tryptophan + tRNA(Trp) <=> AMP + Diphosphate + L-Tryptophanyl-tRNA(Trp) (R03664, EC 6.1.1.2). Catalysed by tryptophanyl-tRNA synthetase: Ga0102493_111466.
L-Valine => L-Valyl-tRNA(Val). ATP + L-Valine + tRNA(Val) <=> AMP + Diphosphate + L-Valyl-tRNA(Val) (R03665, EC 6.1.1.9). Catalysed by valyl-tRNA synthetase: Ga0102493_11290.
L-Aspartate => L-Aspartyl-tRNA(Asp). tRNA(Asp) + L-Aspartate + ATP <=> L-Aspartyl-tRNA(Asp) + Diphosphate + AMP (R05577, EC 6.1.1.12). Catalysed by aspartyl-tRNA synthetase: Ga0102493_112869.
L-Glutamate => L-Glutamyl-tRNA(Glu). tRNA(Glu) + L-Glutamate + ATP <=> L-Glutamyl-tRNA(Glu) + Diphosphate + AMP (R05578, EC 6.1.1.17). Catalysed by glutamyl-tRNA synthetase: Ga0102493_111301, Ga0102493_112440.
L-Serine => L-Seryl-tRNA(Sec). ATP + L-Serine + tRNA(Sec) <=> AMP + Diphosphate + L-Seryl-tRNA(Sec) (R08218, EC 6.1.1.11). Catalysed by seryl-tRNA synthetase: Ga0102493_11375.

Other genes on the map:
Ga0102493_11183: tRNA-Ala [K14218]
Ga0102493_112267: tRNA-Ala [K14218]
Ga0102493_11421: tRNA-Ala [K14218]
Ga0102493_111871: tRNA-Arg [K14219]
Ga0102493_112462: tRNA-Arg [K14219]
Ga0102493_112742: tRNA-Arg [K14219]
Ga0102493_11855: tRNA-Arg [K14219]
Ga0102493_112463: tRNA-Asn [K14220]
Ga0102493_112714: tRNA-Asp [K14221]
Ga0102493_111557: tRNA-Cys [K14222]
Ga0102493_111513: tRNA-Gln [K14223]
Ga0102493_112105: tRNA-Gln [K14223]
Ga0102493_112666: tRNA-Glu [K14224]
Ga0102493_111142: tRNA-Gly [K14225]
Ga0102493_111633: tRNA-Gly [K14225]
Ga0102493_11680: tRNA-Gly [K14225]
Ga0102493_112901: tRNA-His [K14226]
Ga0102493_11422: tRNA-Ile [K14227]
Ga0102493_111324: tRNA-Leu [K14228]
Ga0102493_112694: tRNA-Leu [K14228]
Ga0102493_11328: tRNA-Leu [K14228]
Ga0102493_11548: tRNA-Leu [K14228]
Ga0102493_11833: tRNA-Leu [K14228]
Ga0102493_112598: tRNA-Lys [K14229]
Ga0102493_11520: tRNA-Lys [K14229]
Ga0102493_112863: tRNA-Met [K14230]
Ga0102493_112976: tRNA-Met [K14230]
Ga0102493_11417: tRNA-Met [K14230]
Ga0102493_113129: tRNA-Phe [K14231]
Ga0102493_112719: tRNA-Pro [K14232]
Ga0102493_112962: tRNA-Pro [K14232]
Ga0102493_112977: tRNA-Pro [K14232]
Ga0102493_111738: tRNA-Ser [K14233]
Ga0102493_111924: tRNA-Ser [K14233]
Ga0102493_112512: tRNA-Ser [K14233]
Ga0102493_11452: tRNA-Ser [K14233]
Ga0102493_111056: tRNA-Thr [K14234]
Ga0102493_11137: tRNA-Thr [K14234]
Ga0102493_111558: tRNA-Thr [K14234]
Ga0102493_11500: tRNA-Trp [K14235]
Ga0102493_112930: tRNA-Tyr [K14236]
Ga0102493_11112: tRNA-Val [K14237]
Ga0102493_112223: tRNA-Val [K14237]
Ga0102493_11345: tRNA-Val [K14237]
